L-cysteine biosynthesis in Prauserella rugosa

Class: Amino-acid biosynthesis. Proteins placed by automatic annotation (unreviewed entries).

Sub-pathway: L-cysteine from L-homocysteine and L-serine
Step 1 of 2: cystathionine beta-synthase (EC 4.2.1.22). Genes: JD82_02531 (A0A660CE59)
  L-homocysteine + L-serine = L,L-cystathionine + H2O [RHEA:10112]
